One subsystem of EMBL GEMs Mycobacterium haemophilum DSM 44634 ATCC 29548, a genome-scale metabolic model of Mycobacterium haemophilum DSM 44634 ATCC 29548: 6 reactions and 6 genes.
The model file names no subsystems; reactions are grouped by the subsystem or pathway that their identifiers have in BiGG, VMH, KEGG or MetaCyc, so a group may be only a fragment of its pathway.

1. Acetyl CoA C acyltransferase  decanoyl CoA, EC 2.3.1.16
   Acetyl-CoA + Decanoyl CoA <-> 3-Oxododecanoyl-CoA + CoA  (cytosol)
   Genes: WP_054880885.1

2. Acetyl CoA C acyltransferase  dodecanoyl CoA
   Acetyl-CoA + Dodecanoyl CoA n C120CoA <-> 3-Oxotetradecanoyl-CoA + CoA  (cytosol)
   Genes: WP_054880885.1

3. Acyl CoA dehydrogenase  2 methylbutnoyl CoA, EC 1.3.99.2
   O2 + 2 2-Methylbutanoyl-CoA -> 2 H2O + 2 Trans-2-Methylbut-2-enoyl-CoA  (cytosol)
   Genes: WP_047316640.1

4. Acyl CoA dehydrogenase  decanoyl CoA, EC 1.1.1, 1.3.99.3
   NAD+ + Decanoyl CoA <-> Trans-Dec-2-enoyl-CoA + H+ + NADH  (cytosol)
   Genes: WP_047314433.1 or WP_054880554.1

5. Acyl CoA dehydrogenase  dodecanoyl CoA
   NAD+ + Dodecanoyl CoA n C120CoA <-> H+ + NADH + Trans Dodec 2 enoyl CoA  (cytosol)
   Genes: WP_047314433.1 or WP_054880554.1

6. B-ketoacyl synthetase (n-C14:0), EC 2.3.1.41
   Acetyl-CoA + 17 H+ + 6 Malonyl-CoA + 12 NADPH -> 6 CO2 + 7 CoA + 5 H2O + 12 NADP+ + Tetradecanoate (n-C14:0)  (cytosol)
   Genes: WP_054879882.1 and WP_054880050.1

Genes: WP_054880885.1, WP_047316640.1, WP_047314433.1, WP_054880554.1, WP_054879882.1, WP_054880050.1

Subsystem: Lipids